# Nutrient uptake > transition metal homeostasis > metallochaperone activities > iron storage protein (FER)

Organism: Spirodela polyrhiza
Source: MapMan bin assignment (MapMan store resource 545)

Genes assigned to this bin (2):
- spipo22g0029300
- spipo23g0040700

Identifier: 25.4.3.3
Parent bin: Nutrient uptake > transition metal homeostasis > metallochaperone activities
